Pyruvate metabolism - Pseudomonas muyukensis
KEGG pathway pmuy00620
Organism: Pseudomonas muyukensis (Prokaryotes > Bacteria > other Gammaproteobacteria > Pseudomonas)
Projected from a reference pathway through KEGG orthologs, so not all of it need apply to this organism.
Class: Metabolism > Carbohydrate metabolism

## Pyruvate oxidation, pyruvate => acetyl-CoA (module M00307, complete in this genome)
1. Pyruvate + Thiamin diphosphate => 2-(alpha-Hydroxyethyl)thiamine diphosphate. Pyruvate + Thiamin diphosphate <=> 2-(alpha-Hydroxyethyl)thiamine diphosphate + CO2 (R00014, EC 1.2.4.1). Catalysed by pyruvate dehydrogenase E1 component: aceE (KSS95_15440), aceE (KSS95_01255), mdeB (KSS95_07570).
2. 2-(alpha-Hydroxyethyl)thiamine diphosphate + Enzyme N6-(lipoyl)lysine <=> [Dihydrolipoyllysine-residue acetyltransferase] S-acetyldihydrolipoyllysine + Thiamin diphosphate (R03270, EC 1.2.4.1). Catalysed by pyruvate dehydrogenase E1 component: aceE, mdeB.
3. [Dihydrolipoyllysine-residue acetyltransferase] S-acetyldihydrolipoyllysine <=> Acetyl-CoA + Enzyme N6-(dihydrolipoyl)lysine. Acetyl-CoA + Enzyme N6-(dihydrolipoyl)lysine <=> CoA + [Dihydrolipoyllysine-residue acetyltransferase] S-acetyldihydrolipoyllysine (R02569, EC 2.3.1.12). Catalysed by pyruvate dehydrogenase E2 component (dihydrolipoyllysine-residue acetyltransferase): aceF (KSS95_01260).
* Alternative to steps 1-3: Pyruvate => Acetyl-CoA. Pyruvate + CoA + NAD+ <=> Acetyl-CoA + CO2 + NADH + H+ (R00209, EC 1.2.1.104). Catalysed by pyruvate dehydrogenase E1 component: aceE, mdeB; dihydrolipoyl dehydrogenase: lpdA (KSS95_19425), lpdA (KSS95_20215), lpdA (KSS95_03240); pyruvate dehydrogenase E2 component (dihydrolipoyllysine-residue acetyltransferase): aceF.
4. Enzyme N6-(dihydrolipoyl)lysine <=> Enzyme N6-(lipoyl)lysine. Enzyme N6-(dihydrolipoyl)lysine + NAD+ <=> Enzyme N6-(lipoyl)lysine + NADH + H+ (R07618, EC 1.8.1.4). Catalysed by dihydrolipoyl dehydrogenase: lpdA.

## C4-dicarboxylic acid cycle, NADP - malic enzyme type (module M00172, partly present)
1. Phosphoenolpyruvate => Oxaloacetate. Orthophosphate + Oxaloacetate <=> H2O + Phosphoenolpyruvate + CO2 (R00345, EC 4.1.1.31). Catalysed by phosphoenolpyruvate carboxylase: ppc (KSS95_21990).
2. Oxaloacetate <=> (S)-Malate. Reaction R00343. No gene is listed for this step.
3. (S)-Malate <=> Pyruvate + CO2. (S)-Malate + NADP+ <=> Pyruvate + CO2 + NADPH + H+ (R00216, EC 1.1.1.40). Catalysed by malate dehydrogenase (oxaloacetate-decarboxylating)(NADP+): KSS95_04610.
4. Pyruvate <=> Phosphoenolpyruvate. Reaction R00206. No gene is listed for this step.

## Further reactions
* Acetyl-CoA <=> Acetyl phosphate. Acetyl-CoA + Orthophosphate <=> CoA + Acetyl phosphate (R00230, EC 2.3.1.8). Catalysed by phosphate acetyltransferase: pta (KSS95_23595).
* Pyruvate <=> Phosphoenolpyruvate. ATP + Pyruvate + H2O <=> AMP + Phosphoenolpyruvate + Orthophosphate (R00199, EC 2.7.9.2). Catalysed by pyruvate, water dikinase: ppsA (KSS95_10760).
* Phosphoenolpyruvate => Pyruvate. ATP + Pyruvate <=> ADP + Phosphoenolpyruvate (R00200, EC 2.7.1.40). Catalysed by pyruvate kinase: pyk (KSS95_08035), pyk (KSS95_19565).
* Acetate <=> Acetyl adenylate. ATP + Acetate <=> Diphosphate + Acetyl adenylate (R00316, EC 6.2.1.1). Catalysed by acetyl-CoA synthetase: KSS95_19095, acs (KSS95_20355), acs (KSS95_06590).
* Acetyl adenylate <=> Acetyl-CoA. Acetyl adenylate + CoA <=> AMP + Acetyl-CoA (R00236, EC 6.2.1.1). Catalysed by acetyl-CoA synthetase: KSS95_19095, acs.
* Acetyl-CoA => Acetoacetyl-CoA. 2 Acetyl-CoA <=> CoA + Acetoacetyl-CoA (R00238, EC 2.3.1.9). Catalysed by acetyl-CoA C-acetyltransferase: KSS95_14140, KSS95_16165, KSS95_19085, KSS95_06095, KSS95_07085.
* Acetyl-CoA => (S)-Malate. (S)-Malate + CoA <=> Acetyl-CoA + H2O + Glyoxylate (R00472, EC 2.3.3.9). Catalysed by malate synthase: KSS95_01165.
* Pyruvate => Oxaloacetate. ATP + Pyruvate + HCO3- <=> ADP + Orthophosphate + Oxaloacetate (R00344, EC 6.4.1.1). Catalysed by pyruvate carboxylase subunit A: KSS95_03345; pyruvate carboxylase subunit B: oadA (KSS95_03350).
* Oxaloacetate => Pyruvate. Oxaloacetate <=> Pyruvate + CO2 (R00217, EC 4.1.1.112). Catalysed by oxaloacetate decarboxylase: KSS95_08190.
* Acetate <=> Acetyl-CoA. Succinyl-CoA + Acetate <=> Acetyl-CoA + Succinate (R10343, EC 2.8.3.18). Catalysed by succinyl-CoA:acetate CoA-transferase: KSS95_03765.
* Acetyl-CoA => Malonyl-CoA. ATP + Acetyl-CoA + HCO3- <=> ADP + Orthophosphate + Malonyl-CoA (R00742, EC 6.4.1.2). Catalysed by acetyl-CoA carboxylase, biotin carboxylase subunit: accC (KSS95_05905); acetyl-CoA carboxylase carboxyl transferase subunit alpha: KSS95_21765; acetyl-CoA carboxylase carboxyl transferase subunit beta: accD (KSS95_10600); acetyl-CoA carboxylase biotin carboxyl carrier protein: accB (KSS95_05910).
* Acetyl-CoA => alpha-Isopropylmalate. alpha-Isopropylmalate + CoA <=> Acetyl-CoA + 3-Methyl-2-oxobutanoic acid + H2O (R01213, EC 2.3.3.13). Catalysed by 2-isopropylmalate synthase: leuA (KSS95_22505).
* (R)-Lactate => Pyruvate. (R)-Lactate + Acceptor <=> Pyruvate + Reduced acceptor (R00297, EC 1.1.99.6). Catalysed by D-lactate dehydrogenase: KSS95_24205.
* (R)-Lactate <=> Pyruvate. (R)-Lactate + NAD+ <=> Pyruvate + NADH + H+ (R00704, EC 1.1.1.28). Catalysed by D-lactate dehydrogenase: KSS95_09240.
* Oxaloacetate <=> Phosphoenolpyruvate. ATP + Oxaloacetate <=> ADP + Phosphoenolpyruvate + CO2 (R00341, EC 4.1.1.49). Catalysed by phosphoenolpyruvate carboxykinase (ATP): KSS95_04155.
* Phosphoenolpyruvate => Pyruvate. Nucleoside triphosphate + Pyruvate <=> NDP + Phosphoenolpyruvate (R02320, EC 2.7.1.40). Catalysed by pyruvate kinase: pyk.
* (S)-Malate <=> Fumarate. (S)-Malate <=> Fumarate + H2O (R01082, EC 4.2.1.2). Catalysed by fumarate hydratase, class I: KSS95_08025; fumarate hydratase, class II: KSS95_09720, KSS95_22880.
* (S)-Malate <=> Oxaloacetate. (S)-Malate + FAD <=> Oxaloacetate + FADH2 (R01257, EC 1.1.5.4). Catalysed by malate dehydrogenase (quinone): mqo (KSS95_11265), mqo (KSS95_15765), mqo (KSS95_21030), mqo (KSS95_23710).
* (S)-Lactate => Pyruvate. (S)-Lactate + 2 Ferricytochrome c <=> Pyruvate + 2 Ferrocytochrome c + 2 H+ (R00196, EC 1.1.2.3). Catalysed by L-lactate dehydrogenase (cytochrome): lldD (KSS95_24200).
* Ethanol <=> Acetaldehyde. Ethanol + NADP+ <=> Acetaldehyde + NADPH + H+ (R00746, EC 1.1.1.2). Catalysed by alcohol dehydrogenase (NADP+): KSS95_17655.
* Acetaldehyde <=> Acetyl-CoA. Acetaldehyde + CoA + NAD+ <=> Acetyl-CoA + NADH + H+ (R00228, EC 1.2.1.10). Catalysed by acetaldehyde dehydrogenase: KSS95_17245.
* Acetaldehyde <=> Acetate. Acetaldehyde + NAD+ + H2O <=> Acetate + NADH + H+ (R00710, EC 1.2.1.3). Catalysed by aldehyde dehydrogenase (NAD+): KSS95_13525.
* Acetaldehyde <=> Acetate. Acetaldehyde + NADP+ + H2O <=> Acetate + NADPH + H+ (R00711, EC 1.2.1.-). Catalysed by aldehyde dehydrogenase: KSS95_00130.
* Ethanol <=> Acetaldehyde. Ethanol + NAD+ <=> Acetaldehyde + NADH + H+ (R00754, EC 1.1.1.1). Catalysed by S-(hydroxymethyl)glutathione dehydrogenase / alcohol dehydrogenase: KSS95_21725; alcohol dehydrogenase: yiaY (KSS95_14310).
* (R)-S-Lactoylglutathione => (R)-Lactate. (R)-S-Lactoylglutathione + H2O <=> Glutathione + (R)-Lactate (R01736, EC 3.1.2.6). Catalysed by hydroxyacylglutathione hydrolase: gloB (KSS95_19155), KSS95_23605.
* Methylglyoxal => (R)-Lactate. (R)-Lactate <=> Methylglyoxal + H2O (R09796, EC 4.2.1.130). Catalysed by D-lactate dehydratase / protein deglycase: hchA (KSS95_14970).
* (R)-S-Lactoylglutathione <=> Methylglyoxal. (R)-S-Lactoylglutathione <=> Glutathione + Methylglyoxal (R02530, EC 4.4.1.5). Catalysed by lactoylglutathione lyase: gloA (KSS95_14750).
* Ethanol => Acetaldehyde. Ethanol + Ubiquinone <=> Acetaldehyde + Ubiquinol (R09479, EC 1.1.5.5). Catalysed by alcohol dehydrogenase (quinone), cytochrome c subunit: KSS95_14015.

## Other genes on the map
* KSS95_07310: D-glycerate dehydrogenase [K00090; EC 1.1.1.79, 1.1.1.81, 1.1.1.215]

## Modules complete in this genome
* Pyruvate oxidation, pyruvate => acetyl-CoA (M00307)
